farnesene biosynthesis

Organism: Phaseolus vulgaris
Source: CommonbeanCyc enzyme list, placed on PMN pathways by enzyme name (computationally predicted pathway/genome database)

Identifier: PWY-5725
Pathway class: Generation of Precursor Metabolites and Energy; Sesquiterpenoid Biosynthesis
Linked pathways: (2E,6E)-farnesyl diphosphate -> trans, trans-farnesyl diphosphate biosynthesis
Evidence in the reference record: experimental
References: PMID 15918888

Summary (from the reference record of this pathway):
Farnesenes are a group of closely related sesquiterpenoids and occur as α- and β- isomers. The α-farnesene can exist in four isomeric forms, (E,E)-α-farnesene, (E,Z), (Z,Z), and (Z,E)-α-farnesene, of these, the most abundant one is (E,E)-alpha;-farnesene. (E,E)-α-farnesene is produced by a number of plant tissues in response to herbivory, wounding, pathogen and general defense [PMID 15896363] and it is emitted as an attractant in codling moth and is a sex pheromone in mice [PMID 1798765]. There is also evidence for differential levels of α-farnesene emissions from the flowers of various ecotypes of Arabidopsis, but it is unclear whether this is the E,E or E,Z form of the compound [PMID 15918888]. (E)-β-farnesene is regarded as an alarm pheromone of aphids and wild potato (S. barthaultii) releases this compound from its trichomes as a defense against aphids. This compound can also be detected in the set of volatiles emitted from Arabidopsis flowers [PMID 15918888]. Biosynthesis of (E,E)-α-farnesene has been extensively studied in apples as they result in a serious physiological condition called scald, affecting the commercial aspects of fruit storage and saleability [PMID 14740213]. Accumulation of (E,E)-α-farnesene is in the the epidermal and hypodermal cell layers of fruits, and high levels are reported in the epicuticular coating of scald-susceptible apples during the first weeks of storage [PMID 14740213]. Farnesenes are synthesized via the mevalonate pathway I through trans, trans-farnesyl diphosphate biosynthesis and the final rate limiting enzyme (farnesene synthase) converts (2E,6E)-farnesyl diphosphate into farnesene.

Reactions in order:
1. (2E,6E)-farnesyl diphosphate => (E,E)-α-farnesene + diphosphate (EC 4.2.3.46; RXN-8574)
   enzyme: (E,E)-alpha-farnesene synthase, encoded by Phvul.011G013600
2. (2E,6E)-farnesyl diphosphate => (E)-β-farnesene + diphosphate (EC 4.2.3.47; RXN-8422)
   no enzyme is linked to this step in the database
3. (2E,6E)-farnesyl diphosphate => (Z,E)-α-farnesene + diphosphate (EC 4.2.3; RXN-8931)
   no enzyme is linked to this step in the database
   follows step 1

Genes (1): Phvul.011G013600
